Organism: Acetohalobium arabaticum DSM 5501, genome GCF_000144695.1 (Clostridia); 5 of 37 orthologous groups of one pathway present.

- MltE, Lytic murein transglycosylase or regulatory protein (may contain LysM/invasin domain), includes type III secretion system proteins IagB/IpgF/YsaH (COG0741): acear_RS01885 (WP_013277340.1, 192 aa)
- SctL, Flagellar biosynthesis/Type III secretion system stator protein FliH/YscL/OrgB/HrpE, SctL family (COG1317): acear_RS08475 (WP_013278594.1, 259 aa)
- SctN, Flagellar biosynthesis/Type III secretion system ATPase FliI/YscN/InvC/EscN, SctN family (COG1157): acear_RS08470 (WP_013278593.1, 439 aa)
- SctQ, Flagellar biosynthesis/Type III secretion system protein FliN/YscQ/SpaO/HrcQ, SctQ family (COG1886): acear_RS08410 (WP_013278581.1, 408 aa)
- YlqH, Type III secretion system substrate exporter, FlhB-like (COG2257): acear_RS06940 (WP_013278294.1, 96 aa)
Not found in this genome: FlgN (COG3418), LcrH (COG6021), LcrQ (COG6030), SctA (COG6009), SctB (COG6010), SctD (COG6011), SctE (COG5613), SctF (COG6012), SctG (COG3126), SctI (COG6013), SctJ (COG4669), SctK (COG6014), SctO (COG6015), SctP (COG6016), SctR (COG4790), SctS (COG4794), SctT (COG4791), SctU (COG4792), SctV (COG4789), SctW (COG6017), SycN (COG6023), TyeA (COG6024), YopE (COG6025), YopH (COG5599), YopM (COG4886), YopP (COG6026), YopR (COG6028), YopT (COG6029), YscB (COG6020), YscE (COG6019), YscG (COG6018), YscX (COG6022)

Pathway or system: Type III secretion system.
